Organism: Thermococcus thioreducens. Proteins placed by automatic annotation (unreviewed entries).

Sub-pathway: 4-methyl-5-(2-phosphoethyl)-thiazole from 5-(2-hydroxyethyl)-4-methylthiazole
Step 1 of 1: hydroxyethylthiazole kinase (EC 2.7.1.50). Genes: thiM (A3L14_05495, A0A0Q2QSV1)
  5-(2-hydroxyethyl)-4-methylthiazole + ATP = 4-methyl-5-(2-phosphooxyethyl)-thiazole + ADP + H(+) [RHEA:24212]

Sub-pathway: thiamine phosphate from 4-amino-2-methyl-5-diphosphomethylpyrimidine and 4-methyl-5-(2-phosphoethyl)-thiazole
Step 1 of 1: thiamine phosphate synthase (EC 2.5.1.3). Genes: thiE (A3L14_05490, A0A0Q2XP94)
  4-methyl-5-(2-phosphooxyethyl)-thiazole + 4-amino-2-methyl-5-(diphosphooxymethyl)pyrimidine + H(+) = thiamine phosphate + diphosphate [RHEA:22328]
  2-[(2R,5Z)-2-carboxy-4-methylthiazol-5(2H)-ylidene]ethyl phosphate + 4-amino-2-methyl-5-(diphosphooxymethyl)pyrimidine + 2 H(+) = thiamine phosphate + CO2 + diphosphate [RHEA:47844]
  2-(2-carboxy-4-methylthiazol-5-yl)ethyl phosphate + 4-amino-2-methyl-5-(diphosphooxymethyl)pyrimidine + 2 H(+) = thiamine phosphate + CO2 + diphosphate [RHEA:47848]

Sub-pathway: thiamine diphosphate from thiamine phosphate
Step 1 of 1: thiamine-phosphate kinase (EC 2.7.4.16). Genes: thiL (A3L14_04350, A0A0Q2RC96)
  thiamine phosphate + ATP = thiamine diphosphate + ADP [RHEA:15913]

Not placed at a step:
Member: tRNA uracil 4-sulfurtransferase (EC 2.8.1.4). Genes: thiI (A3L14_08215, A0A0Q2REC3), thiI (A3L14_07220, A0A0Q2XLG6)
  [ThiI sulfur-carrier protein]-S-sulfanyl-L-cysteine + a uridine in tRNA + 2 reduced [2Fe-2S]-[ferredoxin] + ATP + H(+) = [ThiI sulfur-carrier protein]-L-cysteine + a 4-thiouridine in tRNA + 2 oxidized [2Fe-2S]-[ferredoxin] + AMP + diphosphate [RHEA:24176]
  [ThiS sulfur-carrier protein]-C-terminal Gly-Gly-AMP + S-sulfanyl-L-cysteinyl-[cysteine desulfurase] + AH2 = [ThiS sulfur-carrier protein]-C-terminal-Gly-aminoethanethioate + L-cysteinyl-[cysteine desulfurase] + A + AMP + 2 H(+) [RHEA:43340]
Member: phosphomethylpyrimidine synthase (EC 4.1.99.17). Genes: thiC (A3L14_05510, A0A0Q2UR12)
  5-amino-1-(5-phospho-beta-D-ribosyl)imidazole + S-adenosyl-L-methionine = 4-amino-2-methyl-5-(phosphooxymethyl)pyrimidine + CO + 5'-deoxyadenosine + formate + L-methionine + 3 H(+) [RHEA:24840]
Member: sulfide-dependent adenosine diphosphate thiazole synthase (EC 2.4.2.59). Genes: thi4 (A3L14_05500, A0A0Q2RGE4)
  hydrogen sulfide + glycine + NAD(+) = ADP-5-ethyl-4-methylthiazole-2-carboxylate + nicotinamide + 3 H2O + H(+) [RHEA:55704]

Pathway: thiamine diphosphate biosynthesis (cofactor biosynthesis) in Thermococcus thioreducens.
